Organism: Solanum lycopersicum
Source: MapMan bin assignment (MapMan store resource 539)

Genes assigned to this bin (4):
Solyc09g005920, LOC101247112, LOC101245154, Solyc08g008650

MapMan bin: Cell wall organisation > cellulose > cellulose synthase complex (CSC) > CSC trafficking > G-protein-coupled receptor-like regulator (7TM)
Identifier: 21.1.1.3.3
Parent bin: Cell wall organisation > cellulose > cellulose synthase complex (CSC) > CSC trafficking
